MapMan bin: Protein biosynthesis > ribosome biogenesis > ribosome assembly > ribosomal protein arginine N-methyltransferase (PRMT3)
Species: Magnolia biondii
Database: MapMan bin assignment (PLAZA 5.0)
Identifier: 17.1.4.1
Parent bin: Protein biosynthesis > ribosome biogenesis > ribosome assembly

Genes assigned to this bin (2):
- MBI19_g20786_MAGBIO
- MBI19_g36133_MAGBIO
